Cell wall organisation > cutin and suberin
Brassica oleracea, MapMan bin assignment (PLAZA 5.0)

Identifier: 21.9
Parent bin: Cell wall organisation
Child terms with annotated genes: Cell wall organisation > cutin and suberin > cuticular lipid formation (73); Cell wall organisation > cutin and suberin > alkyl-hydrocinnamate biosynthesis (4); Cell wall organisation > cutin and suberin > biosynthesis regulation (11); Cell wall organisation > cutin and suberin > export (7); Cell wall organisation > cutin and suberin > cutin polyester biosynthesis (12)

Cell wall organisation > cutin and suberin > cuticular lipid formation (73):
BolC2t07980H BolC3t13707H BolC8t52930H BolC9t58288H BolC2t09094H BolC4t21783H BolC3t19162H BolC2t06520H BolC9t58291H BolC4t27705H BolC3t14172H BolC3t13857H BolC3t18830H BolC5t28833H BolC9t52970H BolC8t50037H BolC6t38554H BolC3t14968H BolC3t13157H BolC3t14515H BolC2t06841H BolC9t58779H BolC2t07503H BolC9t57821H BolC3t14844H
BolC2t12148H BolC4t28718H BolC4t25220H BolC9t57231H BolC4t28118H BolC3t20932H BolC5t31195H BolC7t44461H BolC5t34405H BolC1t03048H BolC2t09811H BolC3t12766H BolC9t55278H BolC2t08989H BolC1t03047H BolC4t22565H BolC5t34336H BolC6t36974H BolC2t07160H BolC2t08992H BolC3t13918H BolC3t13917H BolC9t59960H BolC4t22622H BolC3t13161H
BolC2t07952H BolC9t52968H BolC7t44957H BolC8t52887H BolC9t55256H BolC9t55257H BolC4t28119H BolC9t53422H BolC1t05315H BolC8t52888H BolC3t14180H BolSC21t60273H BolC4t22308H BolC3t13158H BolC2t10765H BolC4t23248H BolC1t00475H BolC3t13476H BolC9t58280H BolC5t28834H BolC3t14690H BolC4t28148H BolC3t14970H

Cell wall organisation > cutin and suberin > alkyl-hydrocinnamate biosynthesis (4):
BolC3t18543H, BolC4t26402H, BolC6t37148H, BolC8t50001H

Cell wall organisation > cutin and suberin > biosynthesis regulation (11):
BolC3t19720H, BolC4t23129H, BolC4t27780H, BolC5t30087H, BolC5t31398H, BolC7t42238H, BolC7t44773H, BolC8t49339H, BolC8t52050H, BolC9t53605H, BolC9t59392H

Cell wall organisation > cutin and suberin > export (7):
BolC5t31375H BolC6t36468H BolC5t33032H BolC3t19714H BolC4t27153H BolC6t35775H BolC7t42247H

Cell wall organisation > cutin and suberin > cutin polyester biosynthesis (12):
BolC1t01031H, BolC1t01864H, BolC2t06893H, BolC2t12123H, BolC3t15826H, BolC3t16344H, BolC4t26517H, BolC5t34943H, BolC6t37212H, BolC9t54644H, BolC9t58779H, BolC9t58783H
